A KEGG organism pathway
Organism: Bos indicus (zebu cattle) (Eukaryotes > Animals > Mammals > Artiodactyla)
Genes are placed on KEGG's reference pathway by orthology. The organism may not use every step.

Reaction sequence 1:
1. Palmitoyl-CoA => trans-Hexadec-2-enoyl-CoA. Palmitoyl-CoA + FAD <=> trans-Hexadec-2-enoyl-CoA + FADH2 (R01279, EC 1.3.3.6, 1.3.8.7, 1.3.8.8, 1.3.8.9). Catalysed by acyl-CoA oxidase: ACOX1 (109573351), ACOX3 (109560748); acyl-CoA dehydrogenase: ACADM (109556156); long-chain-acyl-CoA dehydrogenase: ACADL (109570336); very long chain acyl-CoA dehydrogenase: ACADVL (109573934).
2. trans-Hexadec-2-enoyl-CoA <=> (S)-3-Hydroxyhexadecanoyl-CoA. (S)-3-Hydroxyhexadecanoyl-CoA <=> trans-Hexadec-2-enoyl-CoA + H2O (R04738, EC 4.2.1.17). Catalysed by enoyl-CoA hydratase: ECHS1 (109553027); enoyl-CoA hydratase / 3-hydroxyacyl-CoA dehydrogenase / 3,2-trans-enoyl-CoA isomerase: EHHADH (109557289); enoyl-CoA hydratase / long-chain 3-hydroxyacyl-CoA dehydrogenase: HADHA (109566315).
3. (S)-3-Hydroxyhexadecanoyl-CoA <=> 3-Oxopalmitoyl-CoA. (S)-3-Hydroxyhexadecanoyl-CoA + NAD+ <=> 3-Oxopalmitoyl-CoA + NADH + H+ (R04737, EC 1.1.1.211, 1.1.1.35). Catalysed by 3-hydroxyacyl-CoA dehydrogenase: HADH (109560267); enoyl-CoA hydratase / 3-hydroxyacyl-CoA dehydrogenase / 3,2-trans-enoyl-CoA isomerase: EHHADH; enoyl-CoA hydratase / long-chain 3-hydroxyacyl-CoA dehydrogenase: HADHA.
4. 3-Oxopalmitoyl-CoA <=> Tetradecanoyl-CoA + Acetyl-CoA. Tetradecanoyl-CoA + Acetyl-CoA <=> CoA + 3-Oxopalmitoyl-CoA (R03991, EC 2.3.1.16). Catalysed by acetyl-CoA acyltransferase: HADHB (109566316); acetyl-CoA acyltransferase 1: ACAA1 (109576258).
5. Tetradecanoyl-CoA => trans-Tetradec-2-enoyl-CoA. Tetradecanoyl-CoA + FAD <=> trans-Tetradec-2-enoyl-CoA + FADH2 (R03990, EC 1.3.3.6, 1.3.8.7, 1.3.8.8, 1.3.8.9). Catalysed by acyl-CoA oxidase: ACOX1, ACOX3; acyl-CoA dehydrogenase: ACADM; long-chain-acyl-CoA dehydrogenase: ACADL; very long chain acyl-CoA dehydrogenase: ACADVL.
6. trans-Tetradec-2-enoyl-CoA <=> (S)-3-Hydroxytetradecanoyl-CoA. (S)-3-Hydroxytetradecanoyl-CoA <=> trans-Tetradec-2-enoyl-CoA + H2O (R04740, EC 4.2.1.17). Catalysed by enoyl-CoA hydratase: ECHS1; enoyl-CoA hydratase / 3-hydroxyacyl-CoA dehydrogenase / 3,2-trans-enoyl-CoA isomerase: EHHADH; enoyl-CoA hydratase / long-chain 3-hydroxyacyl-CoA dehydrogenase: HADHA.
7. (S)-3-Hydroxytetradecanoyl-CoA <=> 3-Oxotetradecanoyl-CoA. (S)-3-Hydroxytetradecanoyl-CoA + NAD+ <=> 3-Oxotetradecanoyl-CoA + NADH (R04739, EC 1.1.1.211, 1.1.1.35). Catalysed by 3-hydroxyacyl-CoA dehydrogenase: HADH; enoyl-CoA hydratase / 3-hydroxyacyl-CoA dehydrogenase / 3,2-trans-enoyl-CoA isomerase: EHHADH; enoyl-CoA hydratase / long-chain 3-hydroxyacyl-CoA dehydrogenase: HADHA.
8. 3-Oxotetradecanoyl-CoA <=> Lauroyl-CoA + Acetyl-CoA. Lauroyl-CoA + Acetyl-CoA <=> CoA + 3-Oxotetradecanoyl-CoA (R03858, EC 2.3.1.16). Catalysed by acetyl-CoA acyltransferase: HADHB; acetyl-CoA acyltransferase 1: ACAA1.
9. Lauroyl-CoA => 2-trans-Dodecenoyl-CoA. Lauroyl-CoA + FAD <=> 2-trans-Dodecenoyl-CoA + FADH2 (R03857, EC 1.3.3.6, 1.3.8.7, 1.3.8.8). Catalysed by acyl-CoA oxidase: ACOX1, ACOX3; acyl-CoA dehydrogenase: ACADM; long-chain-acyl-CoA dehydrogenase: ACADL.
10. 2-trans-Dodecenoyl-CoA <=> (S)-3-Hydroxydodecanoyl-CoA. (S)-3-Hydroxydodecanoyl-CoA <=> 2-trans-Dodecenoyl-CoA + H2O (R04170, EC 4.2.1.17). Catalysed by enoyl-CoA hydratase: ECHS1; enoyl-CoA hydratase / 3-hydroxyacyl-CoA dehydrogenase / 3,2-trans-enoyl-CoA isomerase: EHHADH; enoyl-CoA hydratase / long-chain 3-hydroxyacyl-CoA dehydrogenase: HADHA.
11. (S)-3-Hydroxydodecanoyl-CoA <=> 3-Oxododecanoyl-CoA. (S)-3-Hydroxydodecanoyl-CoA + NAD+ <=> 3-Oxododecanoyl-CoA + NADH + H+ (R04741, EC 1.1.1.211, 1.1.1.35). Catalysed by 3-hydroxyacyl-CoA dehydrogenase: HADH; enoyl-CoA hydratase / 3-hydroxyacyl-CoA dehydrogenase / 3,2-trans-enoyl-CoA isomerase: EHHADH; enoyl-CoA hydratase / long-chain 3-hydroxyacyl-CoA dehydrogenase: HADHA.
12. 3-Oxododecanoyl-CoA <=> Decanoyl-CoA + Acetyl-CoA. Decanoyl-CoA + Acetyl-CoA <=> CoA + 3-Oxododecanoyl-CoA (R04742, EC 2.3.1.16). Catalysed by acetyl-CoA acyltransferase: HADHB; acetyl-CoA acyltransferase 1: ACAA1.
13. Decanoyl-CoA => trans-Dec-2-enoyl-CoA. Decanoyl-CoA + FAD <=> trans-Dec-2-enoyl-CoA + FADH2 (R04754, EC 1.3.3.6, 1.3.8.7, 1.3.8.8). Catalysed by acyl-CoA oxidase: ACOX1, ACOX3; acyl-CoA dehydrogenase: ACADM; long-chain-acyl-CoA dehydrogenase: ACADL.
14. trans-Dec-2-enoyl-CoA <=> (S)-Hydroxydecanoyl-CoA. (S)-Hydroxydecanoyl-CoA <=> trans-Dec-2-enoyl-CoA + H2O (R04744, EC 4.2.1.17). Catalysed by enoyl-CoA hydratase: ECHS1; enoyl-CoA hydratase / 3-hydroxyacyl-CoA dehydrogenase / 3,2-trans-enoyl-CoA isomerase: EHHADH; enoyl-CoA hydratase / long-chain 3-hydroxyacyl-CoA dehydrogenase: HADHA.
15. (S)-Hydroxydecanoyl-CoA <=> 3-Oxodecanoyl-CoA. (S)-Hydroxydecanoyl-CoA + NAD+ <=> 3-Oxodecanoyl-CoA + NADH + H+ (R04743, EC 1.1.1.211, 1.1.1.35). Catalysed by 3-hydroxyacyl-CoA dehydrogenase: HADH; enoyl-CoA hydratase / 3-hydroxyacyl-CoA dehydrogenase / 3,2-trans-enoyl-CoA isomerase: EHHADH; enoyl-CoA hydratase / long-chain 3-hydroxyacyl-CoA dehydrogenase: HADHA.
16. 3-Oxodecanoyl-CoA <=> Octanoyl-CoA + Acetyl-CoA. Octanoyl-CoA + Acetyl-CoA <=> CoA + 3-Oxodecanoyl-CoA (R03778, EC 2.3.1.16). Catalysed by acetyl-CoA acyltransferase: HADHB; acetyl-CoA acyltransferase 1: ACAA1.
17. Octanoyl-CoA => trans-Oct-2-enoyl-CoA. Octanoyl-CoA + FAD <=> trans-Oct-2-enoyl-CoA + FADH2 (R03777, EC 1.3.3.6, 1.3.8.7, 1.3.8.8). Catalysed by acyl-CoA oxidase: ACOX1, ACOX3; acyl-CoA dehydrogenase: ACADM; long-chain-acyl-CoA dehydrogenase: ACADL.
18. trans-Oct-2-enoyl-CoA <=> (S)-3-Hydroxyoctanoyl-CoA. (S)-3-Hydroxyoctanoyl-CoA <=> trans-Oct-2-enoyl-CoA + H2O (R04746, EC 4.2.1.17). Catalysed by enoyl-CoA hydratase: ECHS1; enoyl-CoA hydratase / 3-hydroxyacyl-CoA dehydrogenase / 3,2-trans-enoyl-CoA isomerase: EHHADH; enoyl-CoA hydratase / long-chain 3-hydroxyacyl-CoA dehydrogenase: HADHA.
19. (S)-3-Hydroxyoctanoyl-CoA <=> 3-Oxooctanoyl-CoA. (S)-3-Hydroxyoctanoyl-CoA + NAD+ <=> 3-Oxooctanoyl-CoA + NADH + H+ (R04745, EC 1.1.1.211, 1.1.1.35). Catalysed by 3-hydroxyacyl-CoA dehydrogenase: HADH; enoyl-CoA hydratase / 3-hydroxyacyl-CoA dehydrogenase / 3,2-trans-enoyl-CoA isomerase: EHHADH; enoyl-CoA hydratase / long-chain 3-hydroxyacyl-CoA dehydrogenase: HADHA.
20. 3-Oxooctanoyl-CoA <=> Hexanoyl-CoA + Acetyl-CoA. Hexanoyl-CoA + Acetyl-CoA <=> CoA + 3-Oxooctanoyl-CoA (R04747, EC 2.3.1.16). Catalysed by acetyl-CoA acyltransferase: HADHB; acetyl-CoA acyltransferase 1: ACAA1.
21. Hexanoyl-CoA => trans-Hex-2-enoyl-CoA. Hexanoyl-CoA + FAD <=> trans-Hex-2-enoyl-CoA + FADH2 (R04751, EC 1.3.3.6, 1.3.8.1, 1.3.8.5, 1.3.8.7, 1.3.8.8). Catalysed by acyl-CoA oxidase: ACOX1, ACOX3; butyryl-CoA dehydrogenase: ACADS (109571341); acyl-CoA dehydrogenase: ACADM; long-chain-acyl-CoA dehydrogenase: ACADL; short-chain 2-methylacyl-CoA dehydrogenase: ACADSB (109579124).
22. trans-Hex-2-enoyl-CoA <=> (S)-Hydroxyhexanoyl-CoA. (S)-Hydroxyhexanoyl-CoA <=> trans-Hex-2-enoyl-CoA + H2O (R04749, EC 4.2.1.17). Catalysed by enoyl-CoA hydratase: ECHS1; enoyl-CoA hydratase / 3-hydroxyacyl-CoA dehydrogenase / 3,2-trans-enoyl-CoA isomerase: EHHADH; enoyl-CoA hydratase / long-chain 3-hydroxyacyl-CoA dehydrogenase: HADHA.
23. (S)-Hydroxyhexanoyl-CoA <=> 3-Oxohexanoyl-CoA. (S)-Hydroxyhexanoyl-CoA + NAD+ <=> 3-Oxohexanoyl-CoA + NADH + H+ (R04748, EC 1.1.1.211, 1.1.1.35). Catalysed by 3-hydroxyacyl-CoA dehydrogenase: HADH; enoyl-CoA hydratase / 3-hydroxyacyl-CoA dehydrogenase / 3,2-trans-enoyl-CoA isomerase: EHHADH; enoyl-CoA hydratase / long-chain 3-hydroxyacyl-CoA dehydrogenase: HADHA.
24. 3-Oxohexanoyl-CoA <=> Butanoyl-CoA + Acetyl-CoA. Acetyl-CoA + Butanoyl-CoA <=> CoA + 3-Oxohexanoyl-CoA (R01177, EC 2.3.1.16, 2.3.1.9). Catalysed by acetyl-CoA C-acetyltransferase: ACAT2 (109568233), ACAT1 (109569710); acetyl-CoA acyltransferase: HADHB; acetyl-CoA acyltransferase 1: ACAA1.
25. Butanoyl-CoA => Crotonoyl-CoA. Butanoyl-CoA + FAD <=> FADH2 + Crotonoyl-CoA (R01175, EC 1.3.3.6, 1.3.8.1, 1.3.8.7). Catalysed by acyl-CoA oxidase: ACOX1, ACOX3; butyryl-CoA dehydrogenase: ACADS; acyl-CoA dehydrogenase: ACADM; short-chain 2-methylacyl-CoA dehydrogenase: ACADSB.
26. Crotonoyl-CoA <=> (S)-3-Hydroxybutanoyl-CoA. (S)-3-Hydroxybutanoyl-CoA <=> Crotonoyl-CoA + H2O (R03026, EC 4.2.1.17). Catalysed by enoyl-CoA hydratase: ECHS1; enoyl-CoA hydratase / 3-hydroxyacyl-CoA dehydrogenase / 3,2-trans-enoyl-CoA isomerase: EHHADH; enoyl-CoA hydratase / long-chain 3-hydroxyacyl-CoA dehydrogenase: HADHA.
27. (S)-3-Hydroxybutanoyl-CoA <=> Acetoacetyl-CoA. (S)-3-Hydroxybutanoyl-CoA + NAD+ <=> Acetoacetyl-CoA + NADH + H+ (R01975, EC 1.1.1.35). Catalysed by 3-hydroxyacyl-CoA dehydrogenase: HADH; enoyl-CoA hydratase / 3-hydroxyacyl-CoA dehydrogenase / 3,2-trans-enoyl-CoA isomerase: EHHADH.
28. Acetoacetyl-CoA <=> Acetyl-CoA. 2 Acetyl-CoA <=> CoA + Acetoacetyl-CoA (R00238, EC 2.3.1.16, 2.3.1.9). Catalysed by acetyl-CoA C-acetyltransferase: ACAT2, ACAT1; acetyl-CoA acyltransferase: HADHB; acetyl-CoA acyltransferase 1: ACAA1.

Further reactions:
Hexadecanoic acid <=> Palmitoyl-CoA. ATP + Hexadecanoic acid + CoA <=> AMP + Palmitoyl-CoA + Diphosphate (R01280, EC 6.2.1.3). Catalysed by long-chain-fatty-acid---CoA ligase: ACSL1 (109553317), ACSL6 (109561824), ACSL3 (109571270), ACSL4 (109555206), ACSL5 (109553099); long-chain-fatty-acid---CoA ligase: ACSBG1 (109575733), ACSBG2 (109561701).
L-Palmitoylcarnitine => Palmitoyl-CoA. Palmitoyl-CoA + L-Carnitine <=> CoA + L-Palmitoylcarnitine (R01923, EC 2.3.1.21). Catalysed by carnitine O-palmitoyltransferase 1, liver isoform: CPT1A (109554147); carnitine O-palmitoyltransferase 2: CPT2 (109556280); carnitine O-palmitoyltransferase 1, brain isoform: CPT1C (109572985).
Glutaryl-CoA => Crotonoyl-CoA. Glutaryl-CoA + FAD <=> FADH2 + Crotonoyl-CoA + CO2 (R02487, EC 1.3.8.6). Catalysed by glutaryl-CoA dehydrogenase: GCDH (109561530).
cis,cis-3,6-Dodecadienoyl-CoA <=> trans,cis-Lauro-2,6-dienoyl-CoA (R04756, EC 5.3.3.8). Catalysed by enoyl-CoA hydratase / 3-hydroxyacyl-CoA dehydrogenase / 3,2-trans-enoyl-CoA isomerase: EHHADH; Delta3-Delta2-enoyl-CoA isomerase: ECI1 (109578062); Delta3-Delta2-enoyl-CoA isomerase: ECI2 (109577244).
Primary alcohol <=> Aldehyde. Primary alcohol + NAD+ <=> Aldehyde + NADH + H+ (R00623, EC 1.1.1.1). Catalysed by S-(hydroxymethyl)glutathione dehydrogenase / alcohol dehydrogenase: ADH5 (109560322); alcohol dehydrogenase 1/7: ADH7 (109559989), ADH1C (109560316); alcohol dehydrogenase 6: ADH6 (109560320); alcohol dehydrogenase 4: ADH4 (109560321).
Aldehyde <=> Fatty acid. Aldehyde + NAD+ + H2O <=> Fatty acid + NADH + H+ (R00631, EC 1.2.1.3). Catalysed by aldehyde dehydrogenase (NAD+): ALDH2 (109571183), ALDH1B1 (109563056), ALDH3A2 (109573685); aldehyde dehydrogenase family 9 member A1: ALDH9A1 (109577815); aldehyde dehydrogenase family 7 member A1: ALDH7A1 (109561847).
Fatty acid => omega-Hydroxy fatty acid. Fatty acid + Oxygen + [Reduced NADPH---hemoprotein reductase] <=> omega-Hydroxy fatty acid + [Oxidized NADPH---hemoprotein reductase] + H2O (R01348, EC 1.14.14.80). Catalysed by long-chain fatty acid omega-monooxygenase: CYP2U1 (109560268); long-chain fatty acid omega-monooxygenase: 109556325, 109556328.

Compounds on the reference map, across all species:
CoA; Acetyl-CoA; Aldehyde; Butanoyl-CoA; Palmitoyl-CoA; Fatty acid; Primary alcohol; Acyl-carrier protein; Hexadecanoic acid; Acetoacetyl-CoA; Reduced rubredoxin; Oxidized rubredoxin; Glutarate; Hexadecanal; Glutaryl-CoA; Long-chain fatty acid; 1-Hexadecanol; Crotonoyl-CoA; (S)-3-Hydroxybutanoyl-CoA; Alkane; Lauroyl-CoA; Octanoyl-CoA; Tetradecanoyl-CoA; L-Palmitoylcarnitine; 2-trans-Dodecenoyl-CoA; omega-Hydroxy fatty acid; (R)-3-Hydroxybutanoyl-CoA; alpha-Hydroxy fatty acid; (S)-3-Hydroxyhexadecanoyl-CoA; 3-Oxopalmitoyl-CoA; (S)-3-Hydroxytetradecanoyl-CoA; 3-Oxotetradecanoyl-CoA; (S)-3-Hydroxydodecanoyl-CoA; 3-Oxododecanoyl-CoA; (S)-Hydroxydecanoyl-CoA; 3-Oxodecanoyl-CoA; (S)-3-Hydroxyoctanoyl-CoA; 3-Oxooctanoyl-CoA; (S)-Hydroxyhexanoyl-CoA; 3-Oxohexanoyl-CoA; Hexanoyl-CoA; trans-Hex-2-enoyl-CoA; trans-Hexadec-2-enoyl-CoA; trans-Tetradec-2-enoyl-CoA; Decanoyl-CoA; trans-Dec-2-enoyl-CoA; trans-Oct-2-enoyl-CoA; trans,cis-Lauro-2,6-dienoyl-CoA; cis,cis-3,6-Dodecadienoyl-CoA; Long-chain acyl-[acyl-carrier protein]

Name of this pathway: Fatty acid degradation - Bos indicus (zebu cattle)
KEGG pathway biu00071
Class: Metabolism > Lipid metabolism

Modules complete in this genome:
beta-Oxidation, acyl-CoA synthesis (M00086)
beta-Oxidation (M00087)

Related pathways:
Citrate cycle (TCA cycle); Fatty acid biosynthesis; Fatty acid elongation; Glycerolipid metabolism; Glyoxylate and dicarboxylate metabolism; Butanoate metabolism
